phosphate acquisition

Organism: Trifolium pratense
Source: RedcloverCyc enzyme list, placed on PMN pathways by enzyme name (computationally predicted pathway/genome database)

Reactions in order:
1. a phosphate monoester + H2O => an alcohol + phosphate (EC 3.1.3.2; ACID-PHOSPHATASE-RXN)
   enzyme: acid phosphatase / phosphotransferase, encoded by TP57577_TGAC_V2_GENE7625, TP57577_TGAC_V2_GENE336, TP57577_TGAC_V2_GENE31709, TP57577_TGAC_V2_GENE3921, TP57577_TGAC_V2_GENE37184, TP57577_TGAC_V2_GENE16580, TP57577_TGAC_V2_GENE30720, TP57577_TGAC_V2_GENE15140, TP57577_TGAC_V2_GENE15144, TP57577_TGAC_V2_GENE15571, TP57577_TGAC_V2_GENE22258, TP57577_TGAC_V2_GENE31304, TP57577_TGAC_V2_GENE17130, TP57577_TGAC_V2_GENE26177, TP57577_TGAC_V2_GENE36172, TP57577_TGAC_V2_GENE242, TP57577_TGAC_V2_GENE33512, TP57577_TGAC_V2_GENE110, TP57577_TGAC_V2_GENE9708, TP57577_TGAC_V2_GENE17622, TP57577_TGAC_V2_GENE23997, TP57577_TGAC_V2_GENE1171, TP57577_TGAC_V2_GENE19552, TP57577_TGAC_V2_GENE2467, TP57577_TGAC_V2_GENE28841, TP57577_TGAC_V2_GENE23957, TP57577_TGAC_V2_GENE19522, TP57577_TGAC_V2_GENE5118, TP57577_TGAC_V2_GENE1168, TP57577_TGAC_V2_GENE2722, TP57577_TGAC_V2_GENE1182, TP57577_TGAC_V2_GENE1411, TP57577_TGAC_V2_GENE5136, TP57577_TGAC_V2_GENE25948, TP57577_TGAC_V2_GENE3674, TP57577_TGAC_V2_GENE3682

Genes (36): TP57577_TGAC_V2_GENE7625, TP57577_TGAC_V2_GENE336, TP57577_TGAC_V2_GENE31709, TP57577_TGAC_V2_GENE3921, TP57577_TGAC_V2_GENE37184, TP57577_TGAC_V2_GENE16580, TP57577_TGAC_V2_GENE30720, TP57577_TGAC_V2_GENE15140, TP57577_TGAC_V2_GENE15144, TP57577_TGAC_V2_GENE15571, TP57577_TGAC_V2_GENE22258, TP57577_TGAC_V2_GENE31304, TP57577_TGAC_V2_GENE17130, TP57577_TGAC_V2_GENE26177, TP57577_TGAC_V2_GENE36172, TP57577_TGAC_V2_GENE242, TP57577_TGAC_V2_GENE33512, TP57577_TGAC_V2_GENE110, TP57577_TGAC_V2_GENE9708, TP57577_TGAC_V2_GENE17622, TP57577_TGAC_V2_GENE23997, TP57577_TGAC_V2_GENE1171, TP57577_TGAC_V2_GENE19552, TP57577_TGAC_V2_GENE2467, TP57577_TGAC_V2_GENE28841, TP57577_TGAC_V2_GENE23957, TP57577_TGAC_V2_GENE19522, TP57577_TGAC_V2_GENE5118, TP57577_TGAC_V2_GENE1168, TP57577_TGAC_V2_GENE2722, TP57577_TGAC_V2_GENE1182, TP57577_TGAC_V2_GENE1411, TP57577_TGAC_V2_GENE5136, TP57577_TGAC_V2_GENE25948, TP57577_TGAC_V2_GENE3674, TP57577_TGAC_V2_GENE3682

Identifier: PWY-6348
Pathway class: Phosphorus Compound Metabolism
Evidence in the reference record: computational

Summary (from the reference record of this pathway):
General Background Plant growth and development requires macro and micronutrients, some of which are available only from external sources like the soil in which they grow. Phosphorous is one such essential macronutrient, it is usually absorbed and utilized by the plants in the form of phosphate (also known as inorganic phosphate, or Pi) [PMID 18713395]. Many soils are deficient in phosphate, leading to phosphate starvation for plants growing in them. Plants develop several strategies to overcome phosphate limitation, including morphological, biochemical and physiological responses to enhance the acquisition of this vital macronutrient. These combined responses enhance the chances of plants to survive the prospects of phosphate starvation. Due to continous leaching, ancient soils are known to become limited in the availability of phosphate. Once absorbed, the phosphate is utilized inside the cells at optimum cellular concentration for the various developmental and biochemical processes. Phosphate acquisition is a complicated process and has various modified routes. The phosphate homeostasis is maintained by acquisition, limited consumption and effective recycling, when the supply and demand is not equitable. The molecular basis for these strategies is being studied in a number of species [PMID 19168668]. The Gulf Ryegrass is an ideal model plant as it hyperaccumulates phosphate utilizing multiple acquisition and mobilization systems under varying phosphate regimes [PMID 1882180]. In some plants the chief enzymes that partcipate in the transport and recycling of phosphate are developmentally regulated [PMID 12021284]. About This Pathway The Purple Acid Phosphatases (PAP's) are said to play a role in phosphate salvaging when cells are depleted or starved of phosphate and under oxidative stress. Thus PAP's are crucial for the cellular metabolism and energy transduction processes. PAP's have also been isolated from mammalian and fungal sources, although the physiological function of these enzymes has yet to be established [PMID 10510276]. Genes encoding such enzymes are also present in some bacteria, including cyanobacteria, but their role is not clear. It has been suggested that they prevent damage caused by generated by invaded host cells (mycobacteria) or by the light-harvesting complex (cyanobacteria) [PMID 11024303]. However, the enzyme of Burkholderia cenocepacia J2315 is induced by lack of phosphate and excreted from the cell, suggesting it may be involved in phosphate acquisition [PMID 19376213]. The PAP enzymes may exist in two forms: the inactive purple form, where the redox-active iron is in the ferric state, and the active pink form, where the iron is reduced to the ferrous state.The PAP's are expressed in a tissue specific manner and often exist as isozymes [PMID 16244908, 15375722]. The isozymes exhibit variation in molecular structure, substrate specficity and localization. Some PAP's, such as alkaline peroxidase / purple acid phosphatase from Solanum lycopersicum, are multifunctional enzymes that have both a purple acid phosphatase and an alkaline peroxidase function. These enzymes are hypothesized to function in the production of reactive oxygen species (ROS) [PMID 12473124]. The phosphatase and oxygen radical-generating activities of PAP's are functionally independent, similar to those of mammalian PAP [PMID 11890682].
